Novobiocin biosynthesis - Ectopseudomonas chengduensis
KEGG pathway pche00401
Organism: Ectopseudomonas chengduensis (Prokaryotes > Bacteria > other Gammaproteobacteria > Ectopseudomonas)
Derived from the reference map by orthology, which does not show that the pathway is active here.
Class: Metabolism > Biosynthesis of other secondary metabolites

Reactions:
  L-Tyrosine <=> 3-(4-Hydroxyphenyl)pyruvate. L-Tyrosine + 2-Oxoglutarate <=> 3-(4-Hydroxyphenyl)pyruvate + L-Glutamate (R00734, EC 2.6.1.1, 2.6.1.57, 2.6.1.9). Catalysed by aspartate aminotransferase: QYM18_00145; histidinol-phosphate aminotransferase: hisC (QYM18_12250), hisC (QYM18_17300); aromatic-amino-acid transaminase: QYM18_17420.
  Prephenate => 3-(4-Hydroxyphenyl)pyruvate. Prephenate + NAD+ <=> 3-(4-Hydroxyphenyl)pyruvate + CO2 + NADH + H+ (R01728, EC 1.3.1.12). Catalysed by cyclohexadieny/prephenate dehydrogenase / 3-phosphoshikimate 1-carboxyvinyltransferase: QYM18_17305.
